A KEGG organism pathway
Organism: Sulfurospirillum barnesii (Prokaryotes > Bacteria > Campylobacterota > Sulfurospirillum)
Genes are placed on KEGG's reference pathway by orthology. The organism may not use every step.

[Genes]
- Sulba_1753: 16S ribosomal RNA [K01977]
- Sulba_2539: 16S ribosomal RNA [K01977]
- Sulba_1750: 23S ribosomal RNA [K01980]
- Sulba_2536: 23S ribosomal RNA [K01980]
- Sulba_1749: 5S ribosomal RNA [K01985]
- Sulba_2535: 5S ribosomal RNA [K01985]
- Sulba_0668: ribosomal protein S1 [K02945]
- Sulba_0451: ribosomal protein S2 [K02967]
- Sulba_2077: SSU ribosomal protein S3P [K02982]
- Sulba_2058: SSU ribosomal protein S4P [K02986]
- Sulba_2066: SSU ribosomal protein S5P [K02988]
- Sulba_0920: SSU ribosomal protein S6P [K02990]
- Sulba_0391: ribosomal protein S7, bacterial/organelle [K02992]
- Sulba_2069: ribosomal protein S8 [K02994]
- Sulba_2022: ribosomal protein S9 [K02996]
- Sulba_2084: SSU ribosomal protein S10P [K02946]
- Sulba_2059: SSU ribosomal protein S11P [K02948]
- Sulba_0390: SSU ribosomal protein S12P [K02950]
- Sulba_2060: SSU ribosomal protein S13P [K02952]
- Sulba_2070: ribosomal protein S14 [K02954]
- Sulba_1425: ribosomal protein S15 [K02956]
- Sulba_1716: SSU ribosomal protein S16P [K02959]
- Sulba_2074: 30S ribosomal protein S17 [K02961]
- Sulba_0918: SSU ribosomal protein S18P [K02963]
- Sulba_2079: SSU ribosomal protein S19P [K02965]
- Sulba_0093: SSU ribosomal protein S20P [K02968]
- Sulba_0125: SSU ribosomal protein S21P [K02970]
- Sulba_0385: ribosomal protein L1 [K02863]
- Sulba_2080: LSU ribosomal protein L2P [K02886]
- Sulba_2083: LSU ribosomal protein L3P [K02906]
- Sulba_2082: 50S ribosomal protein L4, bacterial/organelle [K02926]
- Sulba_2071: ribosomal protein L5 [K02931]
- Sulba_2068: LSU ribosomal protein L6P [K02933]
- Sulba_1235: LSU ribosomal protein L9P [K02939]
- Sulba_0386: ribosomal protein L10 [K02864]
- Sulba_0384: LSU ribosomal protein L11P [K02867]
- Sulba_0387: LSU ribosomal protein L12P [K02935]
- Sulba_2023: LSU ribosomal protein L13P [K02871]
- Sulba_2073: LSU ribosomal protein L14P [K02874]
- Sulba_2065: LSU ribosomal protein L15P [K02876]
- Sulba_2076: LSU ribosomal protein L16P [K02878]
- Sulba_2056: LSU ribosomal protein L17P [K02879]
- Sulba_2067: LSU ribosomal protein L18P [K02881]
- Sulba_1712: ribosomal protein L19 [K02884]
- Sulba_0103: LSU ribosomal protein L20P [K02887]
- Sulba_0558: LSU ribosomal protein L21P [K02888]
- Sulba_2078: ribosomal protein L22, bacterial type [K02890]
- Sulba_2081: ribosomal protein L23 [K02892]
- Sulba_2072: LSU ribosomal protein L24P [K02895]
- Sulba_0229: LSU ribosomal protein L25P [K02897]
- Sulba_0559: LSU ribosomal protein L27P [K02899]
- Sulba_1675: LSU ribosomal protein L28P [K02902]
- Sulba_2075: LSU ribosomal protein L29P [K02904]
- Sulba_0181: LSU ribosomal protein L31P [K02909]
- Sulba_0245: ribosomal protein L32 [K02911]
- Sulba_0380: ribosomal protein L33 [K02913]
- Sulba_1458: ribosomal protein L34, bacterial type [K02914]
- Sulba_0102: LSU ribosomal protein L35P [K02916]
- Sulba_2061: ribosomal protein L36, bacterial type [K02919]

This pathway is Ribosome - Sulfurospirillum barnesii.
KEGG pathway sba03010
Class: Genetic Information Processing > Translation
